Cationic antimicrobial peptide (CAMP) resistance - Aromatoleum petrolei
KEGG pathway apet01503
Organism: Aromatoleum petrolei (Prokaryotes > Bacteria > Betaproteobacteria > Aromatoleum)
Projected from a reference pathway through KEGG orthologs, so not all of it need apply to this organism.
Class: Human Diseases > Drug resistance: antimicrobial

Cationic antimicrobial peptides (CAMPs) play an important role in host defense against microbial infection and are key components of the innate immune response. These are found among all classes of life ranging from prokaryotes to humans. In addition to the natural peptides, thousands of synthetic variants have been produced. CAMPs weaken the integrity of the bacterial inner and outer membranes and subsequently kill bacterial cells. On the other hand, bacteria have developed a number of mechanisms against CAMPs. These resistance mechanisms include decreased affinity to CAMPs by substitution of anionic cell surface constituents with cationic molecules; biosynthesis and crosslinking of cell envelope components; external trapping mechanisms that bind or neutralize the CAMPs by direct secretion of proteins, or the release of CAMPs binding molecules from the host cell surface; membrane efflux pumps; and production of peptidases.

## Interactions and regulation (reference wiring, genes placed by orthology)
  ToN1_27260 [prtC] group (ToN1_27260 [prtC], ToN1_27270 [prtC], ToN1_33360 [prtC], ToN1_46570 [prtC]) inhibits LL-37.
  ToN1_11470 [acrA] group (ToN1_11470 [acrA], ToN1_14080 [acrA], ToN1_19080 [acrA], ToN1_39170 [acrA]) binds ToN1_11480 [acrB] group (ToN1_11480 [acrB], ToN1_14070 [acrB], ToN1_19070 [acrB], ToN1_39180 [acrB]).
  The complex of ToN1_11470 [acrA] group + ToN1_11480 [acrB] group binds ToN1_17570 [tolC].
  lpxA activates KDO2-lipid A.

## Genes
  ToN1_27260: Hemolysin-type calcium-binding repeat domain-containing protein [K01406; EC 3.4.24.40]
  ToN1_27270: Hemolysin-type calcium-binding repeat domain-containing protein [K01406; EC 3.4.24.40]
  ToN1_33360: Hemolysin-type calcium-binding repeat-containing protein [K01406; EC 3.4.24.40]
  ToN1_46570: Peptidase, M10 family [K01406; EC 3.4.24.40]
  ToN1_11410: N-acetylmuramoyl-L-alanine amidase [K01448; EC 3.5.1.28]
  ToN1_22840: Putative N-acetylmuramoyl-L-alanine amidase [K01448; EC 3.5.1.28]
  ToN1_09930: Putative periplasmic serine endoprotease, DegP-like [K04771; EC 3.4.21.107]
  ToN1_13950: putative periplasmic serine endoprotease [K04771; EC 3.4.21.107]
  ToN1_24930: putative periplasmic serine endoprotease [K04771; EC 3.4.21.107]
  dsbA (ToN1_29760): Thiol:disulfide interchange protein [K03673; EC 1.8.4.15]
  ppiA (ToN1_37740): Peptidyl-prolyl cis-trans isomerase [K03767; EC 5.2.1.8]
  ToN1_11470: RND family efflux transporter, MFP subunit [K03585]
  ToN1_14080: RND efflux system, membrane fusion protein [K03585]
  ToN1_19080: RND efflux system, membrane fusion protein [K03585]
  ToN1_39170: RND efflux system, MFP subunit [K03585]
  ToN1_11480: Multidrug efflux pump [K18138]
  ToN1_14070: Multidrug efflux transporter [K18138]
  ToN1_19070: Efflux transporter, acriflavin resistance protein family [K18138]
  ToN1_39180: Efflux pump membrane transporter [K18138]
  ToN1_17570: Type I secretion outer membrane protein, TolC family [K12340]
  lpxA (ToN1_01170): Acyl-[acyl-carrier-protein]--UDP-N-acetylglucosamine O-acyltransferase [K00677; EC 2.3.1.129]
